Propanoate degradation in Mycobacterium gordonae

Class: Organic acid metabolism. Proteins placed by automatic annotation (unreviewed entries).

Member: aconitate hydratase (EC 4.2.1.3); 2-methylisocitrate dehydratase (EC 4.2.1.99). Genes: acnA (AWC08_24510, A0A1A6BB60)
  citrate = D-threo-isocitrate [RHEA:10336]
  (2S,3R)-3-hydroxybutane-1,2,3-tricarboxylate = 2-methyl-cis-aconitate + H2O [RHEA:17941]
Member: 2-methylisocitrate dehydratase (EC 4.2.1.99). Genes: leuC (AWC08_17235, A0A1X1X5P4)
  (2S,3R)-3-hydroxybutane-1,2,3-tricarboxylate = 2-methyl-cis-aconitate + H2O [RHEA:17941]
